Coenzyme metabolism > iron-sulfur cluster assembly machinery > mitochondrial ISC system > assembly phase
Amborella trichopoda, MapMan bin assignment (PLAZA 5.0)

Identifier: 7.11.2.1
Parent bin: Coenzyme metabolism > iron-sulfur cluster assembly machinery > mitochondrial ISC system
Child terms with annotated genes: Coenzyme metabolism > iron-sulfur cluster assembly machinery > mitochondrial ISC system > assembly phase > cysteine desulfurase (NFS1) (1); Coenzyme metabolism > iron-sulfur cluster assembly machinery > mitochondrial ISC system > assembly phase > scaffold protein (ISU) (2); Coenzyme metabolism > iron-sulfur cluster assembly machinery > mitochondrial ISC system > assembly phase > frataxin (1); Coenzyme metabolism > iron-sulfur cluster assembly machinery > mitochondrial ISC system > assembly phase > assembly factor (ISD11) (1); Coenzyme metabolism > iron-sulfur cluster assembly machinery > mitochondrial ISC system > assembly phase > adrenodoxin (2); Coenzyme metabolism > iron-sulfur cluster assembly machinery > mitochondrial ISC system > assembly phase > adrenodoxin oxidoreductase (1)

Coenzyme metabolism > iron-sulfur cluster assembly machinery > mitochondrial ISC system > assembly phase > cysteine desulfurase (NFS1) (1):
ATR1120G045

Coenzyme metabolism > iron-sulfur cluster assembly machinery > mitochondrial ISC system > assembly phase > scaffold protein (ISU) (2):
- ATR0594G147
- ATR0996G004

Coenzyme metabolism > iron-sulfur cluster assembly machinery > mitochondrial ISC system > assembly phase > frataxin (1):
- ATR1132G123

Coenzyme metabolism > iron-sulfur cluster assembly machinery > mitochondrial ISC system > assembly phase > assembly factor (ISD11) (1):
ATR0064G063

Coenzyme metabolism > iron-sulfur cluster assembly machinery > mitochondrial ISC system > assembly phase > adrenodoxin (2):
- ATR0602G096
- ATR0730G117

Coenzyme metabolism > iron-sulfur cluster assembly machinery > mitochondrial ISC system > assembly phase > adrenodoxin oxidoreductase (1):
ATR0315G096
